# Endocytosis - Babesia bigemina
KEGG pathway bbig04144
Organism: Babesia bigemina (Eukaryotes > Protists > Alveolates > Apicomplexans)
The steps and any description are KEGG's general ones. This genome's genes are matched to them by orthology.
Only part of this genome's gene assignments is listed here.
Class: Cellular Processes > Transport and catabolism

[Genes]
- BBBOND_0102795: hypothetical protein, conserved [K00889; EC 2.7.1.68]
- BBBOND_0102390: dnaK protein, putative [K03283]
- BBBOND_0405120: clathrin heavy chain, putative [K04646]
- BBBOND_0309270: clathrin adaptor complex small chain family protein, putative [K11827]
- BBBOND_0406070: -Vacuolar protein-sorting-associated protein 25 [K12189]
- BBBOND_0313320: Sec7 domain containing protein, putative [K18443]
- BBBOND_0107340: vacuolar protein sorting-associated protein 35, putative [K18468]
